Protein homeostasis > ubiquitin-proteasome system > ubiquitin-fold protein conjugation > Cullin-based ubiquitylation complexes > CUL4-DDB1 E3 ubiquitin ligase complexes > substrate adaptor activities
Citrus clementina, MapMan bin assignment (PLAZA 5.0)

Identifier: 19.2.2.8.3.4
Parent bin: Protein homeostasis > ubiquitin-proteasome system > ubiquitin-fold protein conjugation > Cullin-based ubiquitylation complexes > CUL4-DDB1 E3 ubiquitin ligase complexes
Child terms with annotated genes: Protein homeostasis > ubiquitin-proteasome system > ubiquitin-fold protein conjugation > Cullin-based ubiquitylation complexes > CUL4-DDB1 E3 ubiquitin ligase complexes > substrate adaptor activities > substrate adaptor (OZS3) (1); Protein homeostasis > ubiquitin-proteasome system > ubiquitin-fold protein conjugation > Cullin-based ubiquitylation complexes > CUL4-DDB1 E3 ubiquitin ligase complexes > substrate adaptor activities > substrate adaptor (ABD1) (2); Protein homeostasis > ubiquitin-proteasome system > ubiquitin-fold protein conjugation > Cullin-based ubiquitylation complexes > CUL4-DDB1 E3 ubiquitin ligase complexes > substrate adaptor activities > substrate adaptor (ASG2) (1); Protein homeostasis > ubiquitin-proteasome system > ubiquitin-fold protein conjugation > Cullin-based ubiquitylation complexes > CUL4-DDB1 E3 ubiquitin ligase complexes > substrate adaptor activities > COP1-SPA substrate adaptor subcomplex (4)

Protein homeostasis > ubiquitin-proteasome system > ubiquitin-fold protein conjugation > Cullin-based ubiquitylation complexes > CUL4-DDB1 E3 ubiquitin ligase complexes > substrate adaptor activities > substrate adaptor (OZS3) (1):
- LOC18046226 (WD repeat-containing protein 70)

Protein homeostasis > ubiquitin-proteasome system > ubiquitin-fold protein conjugation > Cullin-based ubiquitylation complexes > CUL4-DDB1 E3 ubiquitin ligase complexes > substrate adaptor activities > substrate adaptor (ABD1) (2):
LOC18034727 LOC18035061

Protein homeostasis > ubiquitin-proteasome system > ubiquitin-fold protein conjugation > Cullin-based ubiquitylation complexes > CUL4-DDB1 E3 ubiquitin ligase complexes > substrate adaptor activities > substrate adaptor (ASG2) (1):
- LOC18043129 (WD and tetratricopeptide repeats protein 1)

Protein homeostasis > ubiquitin-proteasome system > ubiquitin-fold protein conjugation > Cullin-based ubiquitylation complexes > CUL4-DDB1 E3 ubiquitin ligase complexes > substrate adaptor activities > COP1-SPA substrate adaptor subcomplex (4):
- LOC18050526 (E3 ubiquitin-protein ligase COP1)
- LOC18053705 (protein SPA1-RELATED 3)
- Ciclev10014775m.g
- LOC18049914 (protein SPA1-RELATED 2)
